Pathway: Phosphotransferase system (PTS) - Pseudoalteromonas agarivorans
KEGG pathway paga02060
Organism: Pseudoalteromonas agarivorans (Prokaryotes > Bacteria > other Gammaproteobacteria > Pseudoalteromonas)
The steps and any description are KEGG's general ones. This genome's genes are matched to them by orthology.
Class: Environmental Information Processing > Membrane transport

The phosphoenolpyruvate (PEP)-dependent phosphotransferase system (PTS) is a major mechanism used by bacteria for uptake of carbohydrates, particularly hexoses, hexitols, and disaccharides, where the source of energy is from PEP. The PTS consists of two general components, enzyme I (EI) and histidine phosphocarrier protein (HPr), and of membrane-bound sugar specific permeases (enzymes II). Each enzyme II (EII) complex consists of one or two hydrophobic integral membrane domains (domains C and D) and two hydrophilic domains (domains A and B). EII complexes may exist as distinct proteins or as a single multidomain protein. The PTS catalyzes the uptake of carbohydrates and their conversion into their respective phosphoesters during transport. There are four successive phosphoryl transfers in the PTS. Initial autophosphorylation of EI, using PEP as a substrate, is followed by transfer of the phosphoryl group from EI to HPr. EIIA catalyzes the self-phosphoryl transfer from HPr after which the phosphoryl group is transferred to histidine or cysteine residues of EIIB. The sugar is transported through the membrane-bound EIIC and is phosphorylated by the appropriate sugar-specific EIIB.

Interactions and regulation (reference wiring, genes placed by orthology):
Key: -> activation, -| inhibition, => induced expression, =| repressed expression, --- binding, -+- dissociation, ..> indirect effect, -/- lost interaction, ... state change.
D-Glucose is linked to bglF (relation type not given)
bglF is linked to D-Glucose 6-phosphate (relation type not given)
Maltose/D-Glucose is linked to bglF (relation type not given)
bglF is linked to Maltose 6'-phosphate/D-Glucose 6-phosphate (relation type not given)
ptsP -> npr (phosphorylation)
npr -> ptsN (phosphorylation)
Arbutin/Salicin/Cellobiose is linked to bglF (relation type not given)
bglF is linked to Arbutin 6-phosphate/Salicin 6-phosphate/6-Phospho-beta-D-glucosyl-(1,4)-D-glucose (relation type not given)
Nitrogen is linked to ptsN (relation type not given)
alpha,alpha-Trehalose is linked to bglF (relation type not given)
bglF is linked to alpha,alpha'-Trehalose 6-phosphate (relation type not given)
N-Acetylmuramate is linked to bglF (relation type not given)
bglF is linked to N-Acetylmuramic acid 6-phosphate (relation type not given)

Genes:
bglF (PAGA_a2228): PTS system, beta-glucosides-specific IIA component [K02777; EC 2.7.1.-]
ptsN (PAGA_a3359): PTS system, nitrogen regulatory IIA component [K02806; EC 2.7.1.-]
ptsP (PAGA_a0959): phosphotransferase system, enzyme I, PtsP [K08484; EC 2.7.3.9]
npr (PAGA_a3361): phosphocarrier protein NPr [K08485]
